Organism: Xanthomonas populi. Proteins placed by automatic annotation (unreviewed entries).

Sub-pathway: AMP from ADP
Step 1 of 1: adenylate kinase (EC 2.7.4.3). Genes: adk (XpopCFBP1817_16385, A0A2S7EJ38)
  AMP + ATP = 2 ADP [RHEA:12973]

Sub-pathway: AMP from adenine
Step 1 of 1: adenine phosphoribosyltransferase (EC 2.4.2.7). Genes: apt (XpopCFBP1817_08025, A0A2S7ERF8)
  AMP + diphosphate = 5-phospho-alpha-D-ribose 1-diphosphate + adenine [RHEA:16609]

Pathway: AMP biosynthesis via salvage pathway (purine metabolism) in Xanthomonas populi.
